# Pinene, camphor and geraniol degradation - Methylobacterium currus
KEGG pathway mee00907
Organism: Methylobacterium currus (Prokaryotes > Bacteria > Alphaproteobacteria > Methylobacterium)
The steps and any description are KEGG's general ones. This genome's genes are matched to them by orthology.
Class: Metabolism > Metabolism of terpenoids and polyketides

Reactions:
  3-Hydroxy-3-(4-methylpent-3-en-1-yl)glutaryl-CoA => 7-Methyl-3-oxo-6-octenoyl-CoA. 3-Hydroxy-3-(4-methylpent-3-en-1-yl)glutaryl-CoA <=> 7-Methyl-3-oxo-6-octenoyl-CoA + Acetate (R08090, EC 4.1.3.4). Catalysed by hydroxymethylglutaryl-CoA lyase: DA075_08175, DA075_23220.
  7-Methyl-3-oxo-6-octenoyl-CoA => 5-Methylhex-4-enoyl-CoA. 7-Methyl-3-oxo-6-octenoyl-CoA + CoA <=> 5-Methylhex-4-enoyl-CoA + Acetyl-CoA (R08091, EC 2.3.1.16). Catalysed by acetyl-CoA acyltransferase: DA075_15030, DA075_30625.
  (2E)-5-Methylhexa-2,4-dienoyl-CoA => 3-Hydroxy-5-methylhex-4-enoyl-CoA. (2E)-5-Methylhexa-2,4-dienoyl-CoA + H2O <=> 3-Hydroxy-5-methylhex-4-enoyl-CoA (R08093, EC 4.2.1.17). Catalysed by enoyl-CoA hydratase: DA075_27565; 3-hydroxyacyl-CoA dehydrogenase / enoyl-CoA hydratase / 3-hydroxybutyryl-CoA epimerase: DA075_10740.
  3-Hydroxy-5-methylhex-4-enoyl-CoA => 5-Methyl-3-oxo-4-hexenoyl-CoA. 3-Hydroxy-5-methylhex-4-enoyl-CoA + NAD+ <=> 5-Methyl-3-oxo-4-hexenoyl-CoA + NADH + H+ (R08094, EC 1.1.1.35). Catalysed by 3-hydroxyacyl-CoA dehydrogenase / enoyl-CoA hydratase / 3-hydroxybutyryl-CoA epimerase: DA075_10740.
  5-Methyl-3-oxo-4-hexenoyl-CoA => 3-Methylcrotonyl-CoA. 5-Methyl-3-oxo-4-hexenoyl-CoA + CoA <=> 3-Methylcrotonyl-CoA + Acetyl-CoA (R08095, EC 2.3.1.16). Catalysed by acetyl-CoA acyltransferase: DA075_15030, DA075_30625.
  cis-2-Methyl-5-isopropylhexa-2,5-dienoyl-CoA => 3-Hydroxy-2,6-dimethyl-5-methylene-heptanoyl-CoA. cis-2-Methyl-5-isopropylhexa-2,5-dienoyl-CoA + H2O <=> 3-Hydroxy-2,6-dimethyl-5-methylene-heptanoyl-CoA (R06411, EC 4.2.1.17). Catalysed by enoyl-CoA hydratase: DA075_27565; 3-hydroxyacyl-CoA dehydrogenase / enoyl-CoA hydratase / 3-hydroxybutyryl-CoA epimerase: DA075_10740.
  trans-2-Methyl-5-isopropylhexa-2,5-dienoyl-CoA => 3-Hydroxy-2,6-dimethyl-5-methylene-heptanoyl-CoA. trans-2-Methyl-5-isopropylhexa-2,5-dienoyl-CoA + H2O <=> 3-Hydroxy-2,6-dimethyl-5-methylene-heptanoyl-CoA (R06412, EC 4.2.1.17). Catalysed by enoyl-CoA hydratase: DA075_27565; 3-hydroxyacyl-CoA dehydrogenase / enoyl-CoA hydratase / 3-hydroxybutyryl-CoA epimerase: DA075_10740.
